Glycosphingolipid biosynthesis-globo series in Homo sapiens
Subsystem of ecHepG2 (ecModels, ecHepG2), a genome-scale metabolic model of Homo sapiens. It holds 12 reactions and 9 genes.

- globoside + UDP-galactose → galactosylgloboside + UDP in the cytosol. HMR 0809 (EC 2.4.1.-), no gene assigned.
- CMP-N-acetylneuraminate + galactosylgloboside → pmet_HMR_0812 in the cytosol. (arm), encoded by ST3GAL1 or ST3GAL4 or ST3GAL2.
- 8.6806e-06 prot_Q11201 [extracellular] + pmet_HMR_0812 [cytosol] → CMP [cytosol] + monosialylgalactosylgloboside [cytosol]. (No1), encoded by ST3GAL1.
- 0.00047081 prot_Q11206 [extracellular] + pmet_HMR_0812 [cytosol] → CMP [cytosol] + monosialylgalactosylgloboside [cytosol]. (No2), encoded by ST3GAL4.
- 8.6806e-06 prot_Q16842 [extracellular] + pmet_HMR_0812 [cytosol] → CMP [cytosol] + monosialylgalactosylgloboside [cytosol]. (No3), encoded by ST3GAL2.
- globotriaosylceramide [cytosol] + H2O [cytosol] + 2.7778e-11 prot_P06280 [extracellular] → galactose [cytosol] + LacCer pool [cytosol]. (No1), encoded by GLA.
- globoside + H2O → pmet_HMR_0807 in the cytosol. (arm), encoded by HEXB or HEXD or HEXA.
- 2.0032e-07 prot_P07686 [extracellular] + pmet_HMR_0807 [cytosol] → globotriaosylceramide [cytosol] + N-acetylgalactosamine [cytosol]. (No1), encoded by HEXB.
- 2.0032e-07 prot_Q8WVB3 [extracellular] + pmet_HMR_0807 [cytosol] → globotriaosylceramide [cytosol] + N-acetylgalactosamine [cytosol]. (No2), encoded by HEXD.
- 2.0032e-07 prot_P06865 [extracellular] + pmet_HMR_0807 [cytosol] → globotriaosylceramide [cytosol] + N-acetylgalactosamine [cytosol]. (No3), encoded by HEXA.
- globoside [cytosol] + UDP-N-acetyl-D-galactosamine [cytosol] + 8.0051e-05 prot_Q8N5D6 [extracellular] → IV3GalNAca-Gb4Cer [cytosol] + UDP [cytosol]. (No1), encoded by GBGT1.
- H2O [cytosol] + IV3GalNAca-Gb4Cer [cytosol] + 1.7042e-05 prot_P17050 [extracellular] → globoside [cytosol] + N-acetylgalactosamine [cytosol]. (No1), encoded by NAGA.